AGORA2 Flavonifractor plautii ERR2221213: Arginine and proline metabolism
Organism: Flavonifractor plautii ERR2221213
17 reactions and 20 genes.

1. 5-deoxyadenosine nuclosidase
   5-Deoxyadenosine + H2O => 5-deoxyribose + Adenine  (cytosol)

2. acetylornithine transaminase, EC 2.6.1.11
   N(2)-acetyl-L-ornithine + 2-Oxoglutarate <=> 2-acetamido-5-oxopentanoate + L-glutamate  (cytosol)
   Genes: ERR2221213.contigs.RAST.CDS.3813 or ERR2221213.contigs.RAST.CDS.3812

3. glutamate 5-kinase, EC 2.7.2.11
   ATP + L-glutamate => ADP + L-Glutamate 5-phosphate  (cytosol)
   Genes: ERR2221213.contigs.RAST.CDS.1476

4. Glutamate-5-semialdehyde dehydrogenase, reversible, EC 1.2.1.41
   L-Glutamate 5-phosphate + H+ + NADPH <=> L-Glutamate 5-semialdehyde + NADP+ + phosphate  (cytosol)
   Genes: ERR2221213.contigs.RAST.CDS.1475

5. ornithine transacetylase, EC 2.3.1.35
   N(2)-acetyl-L-ornithine + L-glutamate <=> N-acetyl-L-glutamate(2-) + Ornithine  (cytosol)
   Genes: ERR2221213.contigs.RAST.CDS.3810

6. acetylglutamate kinase, EC 2.7.2.8
   N-acetyl-L-glutamate(2-) + ATP => N-acetyl-L-gamma-glutamyl phosphate(3-) + ADP  (cytosol)
   Genes: ERR2221213.contigs.RAST.CDS.3811

7. arginine decarboxylase, EC 4.1.1.19
   L-arginine + H+ => agmatinium(2+) + CO2  (cytosol)
   Genes: ERR2221213.contigs.RAST.CDS.950

8. agmatinase, EC 3.5.3.11
   agmatinium(2+) + H2O => Putrescine + Urea  (cytosol)
   Genes: ERR2221213.contigs.RAST.CDS.2960

9. Carbamate kinase
   ATP + CO2 + Ammonium => ADP + Carbamoyl phosphate + 2 H+  (cytosol)
   Genes: ERR2221213.contigs.RAST.CDS.463

10. L-Erythro-4-Hydroxyglutamate:2-Oxoglutarate Aminotransferase, EC 2.6.1.1
   2-Oxoglutarate + erythro-4-hydroxy-L-glutamate(1-) => 4-hydroxy-2-oxoglutarate(2-) + L-glutamate  (cytosol)
   Genes: ERR2221213.contigs.RAST.CDS.1878 or ERR2221213.contigs.RAST.CDS.2496 or ERR2221213.contigs.RAST.CDS.329 or ERR2221213.contigs.RAST.CDS.3142

11. 2-dehydro-3-deoxy-phosphogluconate aldolase, EC 4.1.2.14
   4-hydroxy-2-oxoglutarate(2-) <=> glyoxylate + Pyruvate  (cytosol)
   Genes: (ERR2221213.contigs.RAST.CDS.2209 or ERR2221213.contigs.RAST.CDS.3850) and (ERR2221213.contigs.RAST.CDS.2209 or ERR2221213.contigs.RAST.CDS.3850)

12. methylthioadenosine nucleosidase, EC 3.2.2.16
   5-Methylthioadenosine + H2O => 5-Methylthio-D-ribose + Adenine  (cytosol)
   Genes: ERR2221213.contigs.RAST.CDS.3713 and ERR2221213.contigs.RAST.CDS.3713

13. 5-methylthioribose kinase, EC 2.7.1.100
   5-Methylthio-D-ribose + ATP => 5-Methylthio-5-deoxy-D-ribose 1-phosphate + ADP + H+  (cytosol)
   Genes: ERR2221213.contigs.RAST.CDS.2926

14. 5-Methylthioribose-1-Phosphate Isomerase, EC 5.3.1.23
   5-Methylthio-5-deoxy-D-ribose 1-phosphate <=> 5-Methylthio-5-deoxy-D-ribulose 1-phosphate  (cytosol)
   Genes: ERR2221213.contigs.RAST.CDS.2372

15. N-Carbamoylputrescine amidase, EC 3.5.1.53
   H2O + 2 H+ + N-Carbamoylputrescine => CO2 + Ammonium + Putrescine  (cytosol)
   Genes: ERR2221213.contigs.RAST.CDS.2811

16. L-ProlineNADP+ 5-oxidoreductase, EC 1.5.1.2
   NADP+ + L-proline <=> 1-Pyrroline-5-carboxylate + 2 H+ + NADPH  (cytosol)
   Genes: ERR2221213.contigs.RAST.CDS.3505

17. L-ProlineNAD+ 5-Oxidoreductase, EC 1.5.1.2, 1.5.99.8
   NAD+ + L-proline => 1-Pyrroline-5-carboxylate + 2 H+ + NADH  (cytosol)
   Genes: ERR2221213.contigs.RAST.CDS.3505

Genes: ERR2221213.contigs.RAST.CDS.3811, ERR2221213.contigs.RAST.CDS.3813, ERR2221213.contigs.RAST.CDS.3812, ERR2221213.contigs.RAST.CDS.2960, ERR2221213.contigs.RAST.CDS.950, ERR2221213.contigs.RAST.CDS.463, ERR2221213.contigs.RAST.CDS.2209, ERR2221213.contigs.RAST.CDS.3850, ERR2221213.contigs.RAST.CDS.1878, ERR2221213.contigs.RAST.CDS.2496, ERR2221213.contigs.RAST.CDS.329, ERR2221213.contigs.RAST.CDS.3142, ERR2221213.contigs.RAST.CDS.1475, ERR2221213.contigs.RAST.CDS.1476, ERR2221213.contigs.RAST.CDS.3713, ERR2221213.contigs.RAST.CDS.2372, ERR2221213.contigs.RAST.CDS.2926, ERR2221213.contigs.RAST.CDS.2811, ERR2221213.contigs.RAST.CDS.3810, ERR2221213.contigs.RAST.CDS.3505